Carbon fixation in photosynthetic organisms - Coraliomargarita algicola
KEGG pathway calg00710
Organism: Coraliomargarita algicola (Prokaryotes > Bacteria > Verrucomicrobiota > Coraliomargarita)
Genes are placed on KEGG's reference pathway by orthology. The organism may not use every step.
Only part of this genome's gene assignments is listed here.
Class: Metabolism > Energy metabolism

[Reductive pentose phosphate cycle (Calvin cycle) (module M00165, partly present)]
1) CO2 + D-Ribulose 1,5-bisphosphate => 3-Phospho-D-glycerate. Reaction R00024.
2) 3-Phospho-D-glycerate => 3-Phospho-D-glyceroyl phosphate. Reaction R01512.
3) 3-Phospho-D-glyceroyl phosphate => D-Glyceraldehyde 3-phosphate. D-Glyceraldehyde 3-phosphate + Orthophosphate + NAD+ <=> 3-Phospho-D-glyceroyl phosphate + NADH + H+ (R01061, EC 1.2.1.12). Catalysed by glyceraldehyde 3-phosphate dehydrogenase (phosphorylating): gap (SH580_13645).
4) D-Glyceraldehyde 3-phosphate <=> Glycerone phosphate (R01015, EC 5.3.1.1). Catalysed by triosephosphate isomerase (TIM): tpiA (SH580_13655).
5) D-Glyceraldehyde 3-phosphate + Glycerone phosphate => D-Fructose 1,6-bisphosphate. D-Fructose 1,6-bisphosphate <=> Glycerone phosphate + D-Glyceraldehyde 3-phosphate (R01068, EC 4.1.2.13). Catalysed by fructose-bisphosphate aldolase, class II: fbaA (SH580_10740).
6) D-Fructose 1,6-bisphosphate => D-Fructose 6-phosphate. Reaction R00762.
7) D-Fructose 6-phosphate + D-Glyceraldehyde 3-phosphate <=> D-Erythrose 4-phosphate + D-Xylulose 5-phosphate (R01067, EC 2.2.1.1). Catalysed by transketolase: tkt (SH580_08475).
8) D-Erythrose 4-phosphate + Glycerone phosphate => Sedoheptulose 1,7-bisphosphate. Sedoheptulose 1,7-bisphosphate <=> Glycerone phosphate + D-Erythrose 4-phosphate (R01829, EC 4.1.2.13). Catalysed by fructose-bisphosphate aldolase, class II: fbaA.
9) From the product of step 7: D-Erythrose 4-phosphate + D-Fructose 6-phosphate => Sedoheptulose 7-phosphate + D-Glyceraldehyde 3-phosphate. Sedoheptulose 7-phosphate + D-Glyceraldehyde 3-phosphate <=> D-Erythrose 4-phosphate + D-Fructose 6-phosphate (R08575, EC 2.2.1.2). Catalysed by transaldolase: tal (SH580_09475).
10) From the product of step 8: Sedoheptulose 1,7-bisphosphate => Sedoheptulose 7-phosphate. Reaction R01845.
11) Sedoheptulose 7-phosphate + D-Glyceraldehyde 3-phosphate <=> D-Ribose 5-phosphate + D-Xylulose 5-phosphate (R01641, EC 2.2.1.1). Catalysed by transketolase: tkt.
12) D-Ribose 5-phosphate <=> D-Ribulose 5-phosphate (R01056, EC 5.3.1.6). Catalysed by ribose 5-phosphate isomerase B: rpiB (SH580_10790).
13) From the product of step 11: D-Xylulose 5-phosphate => D-Ribulose 5-phosphate. D-Ribulose 5-phosphate <=> D-Xylulose 5-phosphate (R01529, EC 5.1.3.1). Catalysed by ribulose-phosphate 3-epimerase: rpe (SH580_03925).
14) D-Ribulose 5-phosphate => D-Ribulose 1,5-bisphosphate. Reaction R01523.

[Further reactions]
Pyruvate => Phosphoenolpyruvate. ATP + Pyruvate + Orthophosphate <=> AMP + Phosphoenolpyruvate + Diphosphate (R00206, EC 2.7.9.1). Catalysed by pyruvate, orthophosphate dikinase: ppdK (SH580_02475).
